# Glycine, serine and threonine metabolism - Tuber melanosporum
KEGG pathway tml00260
Organism: Tuber melanosporum (Eukaryotes > Fungi > Ascomycetes > Pezizomycetes)
Projected from a reference pathway through KEGG orthologs, so not all of it need apply to this organism.
Class: Metabolism > Amino acid metabolism

Serine is derived from 3-phospho-D-glycerate, an intermediate of glycolysis, and glycine is derived from serine. Threonine is an essential amino acid, which animals cannot synthesize. In bacteria and plants, threonine is derived from aspartate.

## Serine biosynthesis, glycerate-3P => serine (module M00020, complete in this genome)
Step 1: 3-Phospho-D-glycerate <=> 3-Phosphonooxypyruvate. 3-Phospho-D-glycerate + NAD+ <=> 3-Phosphonooxypyruvate + NADH + H+ (R01513, EC 1.1.1.95). Catalysed by D-3-phosphoglycerate dehydrogenase / 2-oxoglutarate reductase: GSTUM_00002422001.
Step 2: 3-Phosphonooxypyruvate <=> O-Phospho-L-serine. O-Phospho-L-serine + 2-Oxoglutarate <=> 3-Phosphonooxypyruvate + L-Glutamate (R04173, EC 2.6.1.52). Catalysed by phosphoserine aminotransferase: GSTUM_00008046001.
Step 3: O-Phospho-L-serine => L-Serine. O-Phospho-L-serine + H2O <=> L-Serine + Orthophosphate (R00582, EC 3.1.3.3). Catalysed by phosphoserine phosphatase: GSTUM_00004781001.

## Glycine cleavage system (module M00621, complete in this genome)
Step 1: Glycine + Lipoylprotein <=> [Protein]-S8-aminomethyldihydrolipoyllysine + CO2 (R03425, EC 1.4.4.2). Catalysed by glycine cleavage system P protein (glycine dehydrogenase): GSTUM_00012074001.
Step 2: [Protein]-S8-aminomethyldihydrolipoyllysine + Tetrahydrofolate <=> Dihydrolipoylprotein + 5,10-Methylenetetrahydrofolate + Ammonia (R04125, EC 2.1.2.10). Catalysed by glycine cleavage system T protein (aminomethyltransferase): GSTUM_00003750001.
Step 3: Dihydrolipoylprotein => Lipoylprotein. Dihydrolipoylprotein + NAD+ <=> Lipoylprotein + NADH + H+ (R03815, EC 1.8.1.4). Catalysed by dihydrolipoyl dehydrogenase: GSTUM_00007439001.
Step 4: From the substrate of step 2: Glycine + Tetrahydrofolate => Ammonia + 5,10-Methylenetetrahydrofolate. Glycine + Tetrahydrofolate + NAD+ <=> 5,10-Methylenetetrahydrofolate + Ammonia + CO2 + NADH + H+ (R01221, EC 1.4.1.27). Catalysed by glycine cleavage system P protein (glycine dehydrogenase): GSTUM_00012074001; dihydrolipoyl dehydrogenase: GSTUM_00007439001; glycine cleavage system T protein (aminomethyltransferase): GSTUM_00003750001; glycine cleavage system H protein: GSTUM_00010165001.

## Cysteine biosynthesis, homocysteine + serine => cysteine (module M00338, complete in this genome)
Step 1: L-Serine + L-Homocysteine => L-Cystathionine. L-Serine + L-Homocysteine <=> L-Cystathionine + H2O (R01290, EC 4.2.1.22). Catalysed by cystathionine beta-synthase: GSTUM_00006909001.
Step 2: L-Cystathionine <=> L-Cysteine. L-Cystathionine + H2O <=> L-Cysteine + Ammonia + 2-Oxobutanoate (R01001, EC 4.4.1.1). Catalysed by cystathionine gamma-lyase: GSTUM_00010528001.

## Threonine biosynthesis, aspartate => homoserine => threonine (module M00018, partly present)
Step 1: L-Aspartate => 4-Phospho-L-aspartate. Reaction R00480. No gene is listed for this step.
Step 2: 4-Phospho-L-aspartate => L-Aspartate 4-semialdehyde. L-Aspartate 4-semialdehyde + Orthophosphate + NADP+ <=> 4-Phospho-L-aspartate + NADPH + H+ (R02291, EC 1.2.1.11). Catalysed by aspartate-semialdehyde dehydrogenase: GSTUM_00010677001.
Step 3: L-Aspartate 4-semialdehyde <=> L-Homoserine. L-Homoserine + NAD+ <=> L-Aspartate 4-semialdehyde + NADH + H+ (R01773, EC 1.1.1.3). Catalysed by homoserine dehydrogenase: GSTUM_00009048001. Alternatively: L-Homoserine + NADP+ <=> L-Aspartate 4-semialdehyde + NADPH + H+ (R01775, EC 1.1.1.3). Catalysed by homoserine dehydrogenase: GSTUM_00009048001.
Step 4: L-Homoserine => O-Phospho-L-homoserine. ATP + L-Homoserine <=> ADP + O-Phospho-L-homoserine (R01771, EC 2.7.1.39). Catalysed by homoserine kinase: GSTUM_00008698001.
Step 5: O-Phospho-L-homoserine => L-Threonine. O-Phospho-L-homoserine + H2O <=> L-Threonine + Orthophosphate (R01466, EC 4.2.3.1). Catalysed by threonine synthase: GSTUM_00009055001.

## Betaine degradation, bacteria, betaine => pyruvate (module M00975, partly present)
Step 1: Betaine => N,N-Dimethylglycine. Reaction R13016. No gene is listed for this step.
Step 2: N,N-Dimethylglycine => Sarcosine. Reaction R01564 or R01565 or R13028. No gene is listed for this step.
Step 3: Sarcosine => Glycine. Sarcosine + H2O + Oxygen <=> Glycine + Formaldehyde + Hydrogen peroxide (R00610, EC 1.5.3.1). Catalysed by sarcosine oxidase / L-pipecolate oxidase: GSTUM_00000571001.
Step 4: Glycine <=> L-Serine. 5,10-Methylenetetrahydrofolate + Glycine + H2O <=> Tetrahydrofolate + L-Serine (R00945, EC 2.1.2.1). Catalysed by glycine hydroxymethyltransferase: GSTUM_00005470001, GSTUM_00006315001.
Step 5: L-Serine => Pyruvate. L-Serine <=> Pyruvate + Ammonia (R00220, EC 4.3.1.17, 4.3.1.19). Catalysed by threonine dehydratase: GSTUM_00003530001, GSTUM_00011834001; L-serine/L-threonine ammonia-lyase: GSTUM_00001513001.

## Further reactions
Betaine aldehyde => Betaine. Betaine aldehyde + NAD+ + H2O <=> Betaine + NADH + 2 H+ (R02565, EC 1.2.1.8). Catalysed by betaine-aldehyde dehydrogenase: GSTUM_00009284001.
Betaine aldehyde => Betaine. Betaine aldehyde + NADP+ + H2O <=> Betaine + NADPH + 2 H+ (R02566, EC 1.2.1.8). Catalysed by betaine-aldehyde dehydrogenase: GSTUM_00009284001.
Glycine => Glyoxylate. Glycine + H2O + Oxygen <=> Glyoxylate + Ammonia + Hydrogen peroxide (R00366, EC 1.4.3.3). Catalysed by D-amino-acid oxidase: GSTUM_00002749001.
Aminoacetone => Methylglyoxal. Aminoacetone + H2O + Oxygen <=> Methylglyoxal + Ammonia + Hydrogen peroxide (R02529, EC 1.4.3.21). Catalysed by primary-amine oxidase: GSTUM_00008554001, GSTUM_00009484001.
Glycine <=> Glyoxylate. Glycine + 2-Oxoglutarate <=> Glyoxylate + L-Glutamate (R00372, EC 2.6.1.44). Catalysed by alanine-glyoxylate transaminase / serine-glyoxylate transaminase / serine-pyruvate transaminase: GSTUM_00011761001.
Glycine => 5-Aminolevulinate. Succinyl-CoA + Glycine <=> 5-Aminolevulinate + CoA + CO2 (R00830, EC 2.3.1.37). Catalysed by 5-aminolevulinate synthase: GSTUM_00007887001.
L-Allothreonine => L-2-Amino-3-oxobutanoic acid. L-Allothreonine + NADP+ <=> L-2-Amino-3-oxobutanoic acid + NADPH + H+ (R10851, EC 1.1.1.381). Catalysed by 3-hydroxy acid dehydrogenase / malonic semialdehyde reductase: GSTUM_00004349001.
L-Threonine => 2-Oxobutanoate. L-Threonine <=> 2-Oxobutanoate + Ammonia (R00996, EC 4.3.1.19). Catalysed by threonine dehydratase: GSTUM_00003530001, GSTUM_00011834001; L-serine/L-threonine ammonia-lyase: GSTUM_00001513001.
L-Serine <=> Hydroxypyruvate. L-Serine + Pyruvate <=> Hydroxypyruvate + L-Alanine (R00585, EC 2.6.1.51). Catalysed by alanine-glyoxylate transaminase / serine-glyoxylate transaminase / serine-pyruvate transaminase: GSTUM_00011761001.
L-Serine <=> Glycine. L-Serine + Glyoxylate <=> Hydroxypyruvate + Glycine (R00588, EC 2.6.1.45). Catalysed by alanine-glyoxylate transaminase / serine-glyoxylate transaminase / serine-pyruvate transaminase: GSTUM_00011761001.
D-Serine <=> Pyruvate. D-Serine <=> Pyruvate + Ammonia (R00221, EC 4.3.1.18). Catalysed by D-serine ammonia-lyase: GSTUM_00011166001.
L-Serine => L-Cysteine. L-Serine + Hydrogen sulfide <=> L-Cysteine + H2O (R00891, EC 4.2.1.22). Catalysed by cystathionine beta-synthase: GSTUM_00006909001.
L-Serine => Phosphatidylserine. CDP-diacylglycerol + L-Serine <=> CMP + Phosphatidylserine (R01800, EC 2.7.8.8). Catalysed by CDP-diacylglycerol---serine O-phosphatidyltransferase: GSTUM_00006227001.
L-Serine => L-Tryptophan. L-Serine + Indoleglycerol phosphate <=> L-Tryptophan + D-Glyceraldehyde 3-phosphate + H2O (R02722, EC 4.2.1.20). Catalysed by tryptophan synthase: GSTUM_00000358001, GSTUM_00008184001.
D-Glycerate => 3-Phospho-D-glycerate. ATP + D-Glycerate <=> ADP + 3-Phospho-D-glycerate (R01514, EC 2.7.1.31). Catalysed by D-glycerate 3-kinase: GSTUM_00006430001.
2-Phospho-D-glycerate <=> 3-Phospho-D-glycerate (R01518, EC 5.4.2.12). Catalysed by 2,3-bisphosphoglycerate-independent phosphoglycerate mutase: GSTUM_00008020001.

## Compounds on the reference map, across all species
CO2; Ammonia; Pyruvate; Glycine; Glyoxylate; L-Aspartate; L-Serine; L-Tryptophan; L-Cysteine; Tetrahydrofolate; 2-Oxobutanoate; Choline; 5,10-Methylenetetrahydrofolate; Hydroxypyruvate; L-Threonine; 3-Phospho-D-glycerate; Sarcosine; D-Glycerate; L-Homoserine; Creatine; 5-Aminolevulinate; L-Aspartate 4-semialdehyde; Methylglyoxal; Betaine aldehyde; Guanidinoacetate; 2-Phospho-D-glycerate; Betaine; D-Serine; 1,3-Diaminopropane; O-Phospho-L-serine; N,N-Dimethylglycine; O-Phospho-L-homoserine; [Protein]-S8-aminomethyldihydrolipoyllysine; Aminoacetone; Lipoylprotein; L-Cystathionine; Phosphatidylserine; Dihydrolipoylprotein; 4-Phospho-L-aspartate; (R)-1-Aminopropan-2-ol; 3-Phosphonooxypyruvate; L-2,4-Diaminobutanoate; L-2-Amino-3-oxobutanoic acid; L-Allothreonine; Ectoine; N(gamma)-Acetyldiaminobutyrate; 5-Hydroxyectoine; N(alpha)-Acetyl-L-2,4-diaminobutyrate; (2S,3S)-2-Acetamido-3-hydroxy-4-aminobutyrate; 4-Amino-L-allothreonine

## Modules complete in this genome
Serine biosynthesis, glycerate-3P => serine (M00020)
Cysteine biosynthesis, homocysteine + serine => cysteine (M00338)
Glycine cleavage system (M00621)

## Related pathways
Glycolysis / Gluconeogenesis; Citrate cycle (TCA cycle); Purine metabolism; Alanine, aspartate and glutamate metabolism; Cysteine and methionine metabolism; Valine, leucine and isoleucine biosynthesis; Lysine biosynthesis; Arginine and proline metabolism; Cyanoamino acid metabolism; D-Amino acid metabolism; Glycerophospholipid metabolism; Sphingolipid metabolism; Pyruvate metabolism; Glyoxylate and dicarboxylate metabolism; Propanoate metabolism; Methane metabolism; Porphyrin metabolism; Sulfur metabolism
